One subsystem of AGORA2 Bacillus licheniformis ERR2221106, a genome-scale metabolic model of Bacillus licheniformis ERR2221106, version 2.01: 9 reactions and 11 genes.

reaction | equation | compartment | EC | gene rule | PMID
Acetyl Coenzyme A C-Acetyltransferase | 2 Acetyl-CoA <=> Acetoacetyl-CoA + CoA | cytosol | 2.3.1.9 | ERR2221106.contigs.RAST.CDS.2992 or (ERR2221106.contigs.RAST.CDS.1942 or ERR2221106.contigs.RAST.CDS.1110) or (ERR2221106.contigs.RAST.CDS.1942 or ERR2221106.contigs.RAST.CDS.1110) | -
anthranilate synthase | chorismate + L-glutamine => anthranilate + L-glutamate + H+ + Pyruvate | cytosol | 4.1.3.27 | ERR2221106.contigs.RAST.CDS.164 and ERR2221106.contigs.RAST.CDS.1416 | -
anthranilate phosphoribosyltransferase | anthranilate + 5-Phospho-alpha-D-ribose 1-diphosphate => Diphosphate + N-(5-Phospho-D-ribosyl)anthranilate | cytosol | 2.4.2.18 | ERR2221106.contigs.RAST.CDS.1915 or ERR2221106.contigs.RAST.CDS.1417 | -
phosphoribosylanthranilate isomerase | N-(5-Phospho-D-ribosyl)anthranilate <=> 1-(2-Carboxyphenylamino)-1-deoxy-D-ribulose 5-phosphate | cytosol | 5.3.1.24 | ERR2221106.contigs.RAST.CDS.1419 | -
indole-3-glycerol-phosphate synthase | 1-(2-Carboxyphenylamino)-1-deoxy-D-ribulose 5-phosphate + H+ => C-(3-Indolyl)-glycerol 3-phosphate + CO2 + H2O | cytosol | 4.1.1.48 | ERR2221106.contigs.RAST.CDS.1418 | -
tryptophan synthase (indoleglycerol phosphate) | C-(3-Indolyl)-glycerol 3-phosphate + L-serine => Glyceraldehyde 3-phosphate + H2O + L-tryptophan | cytosol | 4.2.1.20 | ERR2221106.contigs.RAST.CDS.1420 and ERR2221106.contigs.RAST.CDS.1421 | -
(1S,2R)-1-C-(indol-3-yl)glycerol 3-phosphate | C-(3-Indolyl)-glycerol 3-phosphate <=> Glyceraldehyde 3-phosphate + Indole | cytosol | 4.2.1.20 | ERR2221106.contigs.RAST.CDS.1420 and ERR2221106.contigs.RAST.CDS.1421 | -
tryptophan synthase (indole) | Indole + L-serine => H2O + L-tryptophan | cytosol | 4.2.1.122, 4.2.1.20 | ERR2221106.contigs.RAST.CDS.1421 and ERR2221106.contigs.RAST.CDS.1420 | -
anthranilate synthase 2 | chorismate + Ammonium => anthranilate + H2O + H+ + Pyruvate | cytosol | 4.1.3.27 | ERR2221106.contigs.RAST.CDS.1416 and ERR2221106.contigs.RAST.CDS.164 | -

Subsystem: Tryptophan metabolism